EMBL GEMs Legionella quinlivanii CDC 1442 AUS E: Valine, leucine, and isoleucine metabolism
Organism: Legionella quinlivanii CDC 1442 AUS E
13 reactions and 5 genes.
The model file names no subsystems; reactions are grouped by the subsystem or pathway that their identifiers have in BiGG, VMH, KEGG or MetaCyc, so a group may be only a fragment of its pathway.

reaction | equation | compartment | EC | gene rule | PMID
3HBCOAHL: 3-hydroxyisobutyryl-CoA hydrolase | H2O + (S)-3-Hydroxyisobutyryl-CoA -> Coenzyme A + H+ + 3-Hydroxy-2-methylpropanoate | cytosol | 3.1.2.4 | - | -
HIBDkt: 3-hydroxyisobutyrate dehydrogenase | Nicotinamide adenine dinucleotide + 3-Hydroxy-2-methylpropanoate -> H+ + Nicotinamide adenine dinucleotide - reduced + (S)-Methylmalonate semialdehyde | cytosol | 1.1.1.35 | WP_058509051.1 | -
ACLS: Acetolactate synthase | H+ + 2 Pyruvate -> (S)-2-Acetolactate + CO2 | cytosol | 2.2.1.6 | - | -
KARA1: Ketol-acid reductoisomerase (2,3-dihydroxy-3-methylbutanoate) | (R)-2,3-Dihydroxy-3-methylbutanoate + Nicotinamide adenine dinucleotide phosphate <-> (S)-2-Acetolactate + H+ + Nicotinamide adenine dinucleotide phosphate - reduced | cytosol | 1.1.1.86 | - | -
ACOADH2: Acyl CoA dehydrogenase  isobutyryl CoA | O2 + 2 Isobutyryl-CoA -> 2 H2O + 2 2-Methylprop-2-enoyl-CoA | cytosol | 1.3.99.2 | - | -
DHAD1: Dihydroxy-acid dehydratase (2,3-dihydroxy-3-methylbutanoate) | (R)-2,3-Dihydroxy-3-methylbutanoate -> 3-Methyl-2-oxobutanoate + H2O | cytosol | 4.2.1.9 | WP_058508863.1 | -
VALDHr: Valine dehydrogenase | H2O + Nicotinamide adenine dinucleotide + L-Valine <-> 3-Methyl-2-oxobutanoate + H+ + Nicotinamide adenine dinucleotide - reduced + Ammonium | cytosol | 1.4.1.23, 1.4.1.9 | WP_058508656.1 | -
VALTA: Valine transaminase | 2-Oxoglutarate + L-Valine <-> 3-Methyl-2-oxobutanoate + L-Glutamate | cytosol | 2.6.1.6 | WP_058508952.1 | -
ILETA: Isoleucine transaminase | 2-Oxoglutarate + L-Isoleucine <-> (S)-3-Methyl-2-oxopentanoate + L-Glutamate | cytosol | 2.6.1.42 | WP_058508952.1 | -
LEUTA: Leucine transaminase | 2-Oxoglutarate + L-Leucine <-> 4-Methyl-2-oxopentanoate + L-Glutamate | cytosol | 2.6.1.67 | WP_058508952.1 | -
LEUTAi: Leucine transaminase (irreversible) | 4-Methyl-2-oxopentanoate + L-Glutamate -> 2-Oxoglutarate + L-Leucine | cytosol | 2.6.1.67 | WP_058508952.1 | -
LLEUDr: L leucine dehydrogenase | H2O + L-Leucine + Nicotinamide adenine dinucleotide <-> 4-Methyl-2-oxopentanoate + H+ + Nicotinamide adenine dinucleotide - reduced + Ammonium | cytosol | 1.4.1.9 | WP_058508656.1 | -
THRD_L: L-threonine deaminase | L-Threonine -> 2-Oxobutanoate + Ammonium | cytosol | 4.3.1.19 | WP_058506810.1 | -